Protein homeostasis > proteolysis > metallopeptidase activities > M16 families
Phyllostachys edulis, MapMan bin assignment (PLAZA 5.0)

Identifier: 19.4.5.4
Parent bin: Protein homeostasis > proteolysis > metallopeptidase activities
Child terms with annotated genes: Protein homeostasis > proteolysis > metallopeptidase activities > M16 families > peptidase (PQQL-like) (3); Protein homeostasis > proteolysis > metallopeptidase activities > M16 families > peptidase (Nardilysin-like) (5)

Protein homeostasis > proteolysis > metallopeptidase activities > M16 families > peptidase (PQQL-like) (3):
- PH02Gene22156
- PH02Gene40352
- PH02Gene48495

Protein homeostasis > proteolysis > metallopeptidase activities > M16 families > peptidase (Nardilysin-like) (5):
PH02Gene00682, PH02Gene06957, PH02Gene12420, PH02Gene17847, PH02Gene38370
